UDP-alpha-D-xylose biosynthesis in Desulfobacca acetoxidans DSM 11109

Class: Nucleotide-sugar biosynthesis. Proteins placed by automatic annotation (unreviewed entries).

Other members. Genes: Desac_0043 (F2NGN5)
